L-rhamnose degradation in Bacteroides luti

Class: Carbohydrate degradation. Proteins placed by automatic annotation (unreviewed entries).

Sub-pathway: glycerone phosphate from L-rhamnose
Step 1 of 3: L-rhamnose isomerase (EC 5.3.1.14). Genes: rhaA (SAMN05444405_11167, A0A1M5D5E7)
  L-rhamnopyranose = L-rhamnulose [RHEA:23160]
